Organism: Davidia involucrata
Source: MapMan bin assignment (PLAZA 5.0)

Genes assigned to this bin (7):
Dinv12105, Dinv28315, Dinv29546, Dinv30198, Dinv31969, Dinv33153, Dinv41870

MapMan bin: RNA biosynthesis > transcriptional regulation > phosphatase-type transcription factor (DBP)
Identifier: 15.5.36
Parent bin: RNA biosynthesis > transcriptional regulation
